Gut microbiome atlas model msp_0569: Nicotinate and nicotinamide metabolism
Organism: Anaerotruncus sp. CAG:528 (metagenomic species pangenome msp_0569)
16 reactions.
The model file names no subsystems; reactions are grouped by the subsystem or pathway that their identifiers have in BiGG, VMH, KEGG or MetaCyc, so a group may be only a fragment of its pathway.

reaction | equation | compartment | EC | gene rule | PMID
NAD+ phosphohydrolase | H2O + NAD → AMP + Nicotinamide ribonucleotide | cytosol | 3.6.1.22, 3.6.1.9 | - | -
ATP:nicotinamide-nucleotide adenylyltransferase | ATP + Nicotinamide ribonucleotide ⇌ NAD + PPi | cytosol | 2.7.7.1, 2.7.7.18 | - | -
Nicotinamide-D-ribonucleotide amidohydrolase | H2O + Nicotinamide ribonucleotide → NH3 + Nicotinate ribonucleotide | cytosol | 3.5.1.42 | - | -
Nicotinate D-ribonucleotide:pyrophosphate phosphoribosyltransferase | PPi + Nicotinate ribonucleotide ⇌ H+ + PRPP + Niacin | cytosol | 2.4.2.11 | - | -
Nicotinate-nucleotide:pyrophosphate phosphoribosyltransferase | CO2 + PPi + Nicotinate ribonucleotide ⇌ 2 H+ + PRPP + Quinolinate | cytosol | 2.4.2.19 | - | -
Nicotinate D-ribonucleoside:orthophosphate ribosyltransferase | Phosphate + Nicotinate D-ribonucleoside ⇌ Niacin + Ribose 1-phosphate | cytosol | 2.4.2.1 | - | -
N-Ribosylnicotinamide:orthophosphate ribosyltransferase | Phosphate + N-Ribosylnicotinamide ⇌ Nicotinamide + Ribose 1-phosphate | cytosol | 2.4.2.1 | - | -
ATP:nicotinamide-nucleotide adenylyltransferase | ATP + Nicotinate ribonucleotide ⇌ PPi + Deamido-NAD | cytosol | 2.7.7.1, 2.7.7.18 | - | -
Deamido-NAD+:L-glutamine amido-ligase (AMP-forming) | H2O + ATP + L-Glutamine + Deamido-NAD → NAD + PPi + AMP + L-Glutamate | cytosol | 6.3.5.1 | - | -
Deamino-NAD+ nucleotidohydrolase | H2O + Deamido-NAD → AMP + Nicotinate ribonucleotide | cytosol | 3.6.1.9, 3.6.1.22 | - | -
Nicotinate D-ribonucleotide phosphohydrolase | H2O + Nicotinate ribonucleotide → Phosphate + H+ + Nicotinate D-ribonucleoside | cytosol | 3.1.3.5 | - | -
Nicotinamide ribonucleotide phosphohydrolase | H2O + Nicotinamide ribonucleotide → Phosphate + H+ + N-Ribosylnicotinamide | cytosol | 3.1.3.5 | - | -
ATP:NAD+ 2'-phosphotransferase | ATP + NAD → NADP + ADP | cytosol | 2.7.1.23 | - | -
L-aspartate oxidase | O2 + L-Aspartate → H2O2 + H+ + Iminoaspartate | cytosol | 1.4.3.16 | - | -
quinolinate synthase | Glycerone-phosphate + Iminoaspartate → 2 H2O + Phosphate + H+ + Quinolinate | cytosol | 2.5.1.72 | - | -
2,3-Dimethylmalate hydro-lyase | 2,3-Dimethylmalate ⇌ H2O + Dimethylmaleic acid | cytosol | 4.2.1.85 | - | -